Chloroalkane and chloroalkene degradation - Brucella sp. 2002734562
KEGG pathway bru00625
Organism: Brucella sp. 2002734562 (Prokaryotes > Bacteria > Alphaproteobacteria > Brucella)
The steps and any description are KEGG's general ones. This genome's genes are matched to them by orthology.
Class: Metabolism > Xenobiotics biodegradation and metabolism

[Reactions]
Chloroacetaldehyde => Chloroacetic acid. Chloroacetaldehyde + NAD+ + H2O <=> Chloroacetic acid + NADH + H+ (R05286, EC 1.2.1.3). Catalysed by aldehyde dehydrogenase (NAD+): BFS01_13075, BFS01_14965.
Chloroacetic acid => Glycolate. Chloroacetic acid + H2O <=> Glycolate + Hydrochloric acid (R05287, EC 3.8.1.2). Catalysed by 2-haloacid dehalogenase: BFS01_02795.
trans-3-Chloro-2-propene-1-ol => trans-3-Chloroallyl aldehyde. trans-3-Chloro-2-propene-1-ol + NAD+ <=> trans-3-Chloroallyl aldehyde + NADH + H+ (R05233, EC 1.1.1.1). Catalysed by S-(hydroxymethyl)glutathione dehydrogenase / alcohol dehydrogenase: BFS01_00600; alcohol dehydrogenase, propanol-preferring: BFS01_00940.
trans-3-Chloroallyl aldehyde => trans-3-Chloroacrylic acid. trans-3-Chloroallyl aldehyde + H2O <=> trans-3-Chloroacrylic acid + 2 H+ (R05237, EC 1.2.1.3). Catalysed by aldehyde dehydrogenase (NAD+): BFS01_13075, BFS01_14965.
cis-3-Chloro-2-propene-1-ol => cis-3-Chloroallyl aldehyde. cis-3-Chloro-2-propene-1-ol + NAD+ <=> cis-3-Chloroallyl aldehyde + NADH + H+ (R05234, EC 1.1.1.1). Catalysed by S-(hydroxymethyl)glutathione dehydrogenase / alcohol dehydrogenase: BFS01_00600; alcohol dehydrogenase, propanol-preferring: BFS01_00940.
cis-3-Chloroallyl aldehyde => cis-3-Chloroacrylic acid. cis-3-Chloroallyl aldehyde + H2O <=> cis-3-Chloroacrylic acid + 2 H+ (R05238, EC 1.2.1.3). Catalysed by aldehyde dehydrogenase (NAD+): BFS01_13075, BFS01_14965.
